Organism: Oryza meridionalis

Inferred computationally, by protein orthology, from the curated rice pathway; names of forms and residue numbers follow that pathway's proteins.

Steps in order:

Reaction 1: GDP-mannose 4,6-dehydratase
GDP-Man [cytosol] => H2O [cytosol] + GDP-4-dehydro-6-deoxy-D-mannose [cytoplasm]
Catalysed by: GDP-mannose 4,6-dehydratase [Golgi membrane], GDP-mannose 4,6-dehydratase activity (EC 4.2.1.47)
Where:
  GDP-Man = GDP-alpha-D-mannose(2-)
  GDP-4-dehydro-6-deoxy-D-mannose = GDP-4-dehydro-6-deoxy-alpha-D-mannose
  GDP-mannose 4,6-dehydratase = any of OMERI07G04730, OMERI04G21100, OMERI02G33370, OMERI08G01980, OMERI03G11710, OMERI03G09890, OMERI02G01550, OMERI06G06710, OMERI01G11980, OMERI03G11720
Followed by: step 2

Reaction 2: GDP-L-fucose synthase
NADPH [cytosol] + GDP-4-dehydro-6-deoxy-D-mannose [cytoplasm] => NADP+ [cytosol] + GDP-Fuc [cytosol]
Catalysed by: OMERI06G23030 [cytosol], GDP-L-fucose synthase activity (EC 1.1.1.271)
Where:
  GDP-Fuc = GDP-L-fucose

Participating genes (11): OMERI01G11980, OMERI02G01550, OMERI02G33370, OMERI03G09890, OMERI03G11710, OMERI03G11720, OMERI04G21100, OMERI06G06710, OMERI06G23030, OMERI07G04730, OMERI08G01980

Name of the pathway: GDP-L-fucose biosynthesis I (from GDP-D-mannose)
Plant Reactome R-OME-1119620

Part of: Carbohydrate metabolism